A KEGG organism pathway
Organism: Eikenella exigua (Prokaryotes > Bacteria > Betaproteobacteria > Eikenella)
The steps and any description are KEGG's general ones. This genome's genes are matched to them by orthology.

## Reactions
- L-Tyrosine <=> 3-(4-Hydroxyphenyl)pyruvate. L-Tyrosine + 2-Oxoglutarate <=> 3-(4-Hydroxyphenyl)pyruvate + L-Glutamate (R00734, EC 2.6.1.57). Catalysed by aromatic-amino-acid transaminase: EZJ17_02770.
- Succinate semialdehyde => Succinate. Succinate semialdehyde + NAD+ + H2O <=> Succinate + NADH + H+ (R00713, EC 1.2.1.16). Catalysed by succinate-semialdehyde dehydrogenase / glutarate-semialdehyde dehydrogenase: EZJ17_03530.
- Succinate semialdehyde => Succinate. Succinate semialdehyde + NADP+ + H2O <=> Succinate + NADPH + H+ (R00714, EC 1.2.1.16, 1.2.1.79). Catalysed by succinate-semialdehyde dehydrogenase / glutarate-semialdehyde dehydrogenase: EZJ17_03530.
- 3,4-Dihydroxyphenylethyleneglycol <=> 3,4-Dihydroxymandelaldehyde. 3,4-Dihydroxyphenylethyleneglycol + NAD+ <=> 3,4-Dihydroxymandelaldehyde + NADH + H+ (R04880, EC 1.1.1.1). Catalysed by alcohol dehydrogenase, propanol-preferring: adhP (EZJ17_08320).

The pathway described above: Tyrosine metabolism - Eikenella exigua
KEGG pathway eex00350
Class: Metabolism > Amino acid metabolism
